A KEGG organism pathway
Organism: Metapseudomonas furukawaii (Prokaryotes > Bacteria > other Gammaproteobacteria > Metapseudomonas)
Projected from a reference pathway through KEGG orthologs, so not all of it need apply to this organism.

[Reactions]
* L-Tyrosine <=> 3-(4-Hydroxyphenyl)pyruvate. L-Tyrosine + 2-Oxoglutarate <=> 3-(4-Hydroxyphenyl)pyruvate + L-Glutamate (R00734, EC 2.6.1.1, 2.6.1.57, 2.6.1.9). Catalysed by aspartate aminotransferase: KF707C_31790; histidinol-phosphate aminotransferase: KF707C_39270, KF707C_9710; aromatic-amino-acid transaminase: KF707C_35780.
* Prephenate => 3-(4-Hydroxyphenyl)pyruvate. Prephenate + NAD+ <=> 3-(4-Hydroxyphenyl)pyruvate + CO2 + NADH + H+ (R01728, EC 1.3.1.12). Catalysed by cyclohexadieny/prephenate dehydrogenase / 3-phosphoshikimate 1-carboxyvinyltransferase: KF707C_39260.

The pathway described above: Novobiocin biosynthesis - Metapseudomonas furukawaii
KEGG pathway pfuw00401
Class: Metabolism > Biosynthesis of other secondary metabolites
